Pathway: Glutathione metabolism - Escherichia sp. E4742
KEGG pathway esz00480
Organism: Escherichia sp. E4742 (Prokaryotes > Bacteria > Enterobacteria > Escherichia)
Projected from a reference pathway through KEGG orthologs, so not all of it need apply to this organism.
Class: Metabolism > Metabolism of other amino acids

Reactions:
* 5-Oxoproline => L-Glutamate. ATP + 5-Oxoproline + 2 H2O <=> ADP + Orthophosphate + L-Glutamate (R00251, EC 3.5.2.9). Catalysed by 5-oxoprolinase (ATP-hydrolysing) subunit A: pxpA (FEM44_17970); 5-oxoprolinase (ATP-hydrolysing) subunit B: pxpB (FEM44_17960); 5-oxoprolinase (ATP-hydrolysing) subunit C: pxpC (FEM44_17965).
* Glutathione => Cys-Gly + L-Glutamate. Glutathione + H2O <=> Cys-Gly + L-Glutamate (R00494, EC 3.4.19.13). Catalysed by gamma-glutamyltranspeptidase / glutathione hydrolase: FEM44_08200.
* Glutathione + L-Amino acid => (5-L-Glutamyl)-L-amino acid + Cys-Gly. Glutathione + L-Amino acid <=> Cys-Gly + (5-L-Glutamyl)-L-amino acid (R01262, EC 2.3.2.2). Catalysed by gamma-glutamyltranspeptidase / glutathione hydrolase: FEM44_08200.
* R-S-Glutathione => R-S-Cysteinylglycine + L-Glutamate. R-S-Glutathione + H2O <=> R-S-Cysteinylglycine + L-Glutamate (R03916, EC 2.3.2.2). Catalysed by gamma-glutamyltranspeptidase / glutathione hydrolase: FEM44_08200.
* Glutathione <=> Cys-Gly + 5-Oxoproline (R11861, EC 4.3.2.7). Catalysed by glutathione-specific gamma-glutamylcyclotransferase: FEM44_21105.

Modules complete in this genome:
* Glutathione biosynthesis, glutamate => glutathione (M00118)
